# Vitamin digestion and absorption - Guillardia theta
KEGG pathway gtt04977
Organism: Guillardia theta (Eukaryotes > Protists > other Eukaryota > Cryptomonads)
The steps and any description are KEGG's general ones. This genome's genes are matched to them by orthology.
Class: Organismal Systems > Digestive system

Genes:
GUITHDRAFT_100864: hypothetical protein [K14617]
GUITHDRAFT_106292: hypothetical protein [K05678; EC 7.6.2.8]
(ALD),: member 3 [EC:7.6.2.4]
GUITHDRAFT_110537: hypothetical protein [K05678; EC 7.6.2.8]
GUITHDRAFT_160006: hypothetical protein [K05665; EC 7.6.2.3]
